Fatty acid biosynthesis - Kitasatospora albolonga
KEGG pathway kab00061
Organism: Kitasatospora albolonga (Prokaryotes > Bacteria > Actinomycetota > Kitasatospora)
The steps and any description are KEGG's general ones. This genome's genes are matched to them by orthology.
Class: Metabolism > Lipid metabolism

Fatty acid biosynthesis, initiation (module M00082, partly present):
(1) Acetyl-CoA <=> Malonyl-CoA. ATP + Acetyl-CoA + HCO3- <=> ADP + Orthophosphate + Malonyl-CoA (R00742, EC 6.4.1.2). Catalysed by acetyl-CoA/propionyl-CoA/long-chain acyl-CoA carboxylase, biotin carboxylase, biotin carboxyl carrier protein: B7C62_23215.
(2) Malonyl-CoA => Malonyl-[acyl-carrier protein]. Malonyl-CoA + Acyl-carrier protein <=> CoA + Malonyl-[acyl-carrier protein] (R01626, EC 2.3.1.39). Catalysed by [acyl-carrier-protein] S-malonyltransferase: B7C62_08805, B7C62_31225, B7C62_33130.
(3) From the substrate of step 1: Acetyl-CoA => Acetyl-[acyl-carrier protein]. Reaction R01624. No gene is listed for this step.
(4) Acetyl-[acyl-carrier protein] + Malonyl-[acyl-carrier protein] => Acetoacetyl-[acp]. Acetyl-[acyl-carrier protein] + Malonyl-[acyl-carrier protein] <=> Acetoacetyl-[acp] + CO2 + Acyl-carrier protein (R04355, EC 2.3.1.179). Catalysed by 3-oxoacyl-[acyl-carrier-protein] synthase II: B7C62_01305, B7C62_08820, B7C62_24080, B7C62_24085, B7C62_28860.
- Alternative to steps 3-4: Acetyl-CoA + Malonyl-[acyl-carrier protein] => Acetoacetyl-[acp]. Acetyl-CoA + Malonyl-[acyl-carrier protein] <=> Acetoacetyl-[acp] + CoA + CO2 (R10707, EC 2.3.1.180). Catalysed by 3-oxoacyl-[acyl-carrier-protein] synthase III: B7C62_01325, B7C62_08810, B7C62_15825, B7C62_15870, B7C62_31195, B7C62_31895.

Further reactions:
- Acetoacetyl-[acp] <=> (3R)-3-Hydroxybutanoyl-[acyl-carrier protein]. (3R)-3-Hydroxybutanoyl-[acyl-carrier protein] + NADP+ <=> Acetoacetyl-[acp] + NADPH + H+ (R04533, EC 1.1.1.100). Catalysed by 3-oxoacyl-[acyl-carrier protein] reductase: B7C62_03190, B7C62_05900, B7C62_05995, B7C62_13845, B7C62_18545, B7C62_20145, B7C62_24090, B7C62_28265, B7C62_30695.
- Butyryl-[acp] + Malonyl-[acyl-carrier protein] => 3-Oxohexanoyl-[acp]. Butyryl-[acp] + Malonyl-[acyl-carrier protein] <=> 3-Oxohexanoyl-[acp] + CO2 + Acyl-carrier protein (R04952, EC 2.3.1.179). Catalysed by 3-oxoacyl-[acyl-carrier-protein] synthase II: B7C62_01305, B7C62_08820, B7C62_24080, B7C62_24085, B7C62_28860.
- 3-Oxohexanoyl-[acp] <=> (3R)-3-Hydroxyhexanoyl-[acyl-carrier protein]. (3R)-3-Hydroxyhexanoyl-[acyl-carrier protein] + NADP+ <=> 3-Oxohexanoyl-[acp] + NADPH + H+ (R04953, EC 1.1.1.100). Catalysed by 3-oxoacyl-[acyl-carrier protein] reductase: B7C62_03190, B7C62_05900, B7C62_05995, B7C62_13845, B7C62_18545, B7C62_20145, B7C62_24090, B7C62_28265, B7C62_30695.
- Hexanoyl-[acp] + Malonyl-[acyl-carrier protein] => 3-Oxooctanoyl-[acp]. Hexanoyl-[acp] + Malonyl-[acyl-carrier protein] <=> 3-Oxooctanoyl-[acp] + CO2 + Acyl-carrier protein (R04957, EC 2.3.1.179). Catalysed by 3-oxoacyl-[acyl-carrier-protein] synthase II: B7C62_01305, B7C62_08820, B7C62_24080, B7C62_24085, B7C62_28860.
- 3-Oxooctanoyl-[acp] <=> (3R)-3-Hydroxyoctanoyl-[acyl-carrier protein]. (3R)-3-Hydroxyoctanoyl-[acyl-carrier protein] + NADP+ <=> 3-Oxooctanoyl-[acp] + NADPH + H+ (R04536, EC 1.1.1.100). Catalysed by 3-oxoacyl-[acyl-carrier protein] reductase: B7C62_03190, B7C62_05900, B7C62_05995, B7C62_13845, B7C62_18545, B7C62_20145, B7C62_24090, B7C62_28265, B7C62_30695.
- Octanoyl-[acp] + Malonyl-[acyl-carrier protein] => 3-Oxodecanoyl-[acp]. Octanoyl-[acp] + Malonyl-[acyl-carrier protein] <=> 3-Oxodecanoyl-[acp] + CO2 + Acyl-carrier protein (R04960, EC 2.3.1.179). Catalysed by 3-oxoacyl-[acyl-carrier-protein] synthase II: B7C62_01305, B7C62_08820, B7C62_24080, B7C62_24085, B7C62_28860.
- 3-Oxodecanoyl-[acp] <=> (3R)-3-Hydroxydecanoyl-[acyl-carrier protein]. (3R)-3-Hydroxydecanoyl-[acyl-carrier protein] + NADP+ <=> 3-Oxodecanoyl-[acp] + NADPH (R04534, EC 1.1.1.100). Catalysed by 3-oxoacyl-[acyl-carrier protein] reductase: B7C62_03190, B7C62_05900, B7C62_05995, B7C62_13845, B7C62_18545, B7C62_20145, B7C62_24090, B7C62_28265, B7C62_30695.
- Decanoyl-[acp] + Malonyl-[acyl-carrier protein] => 3-Oxododecanoyl-[acp]. Decanoyl-[acp] + Malonyl-[acyl-carrier protein] <=> 3-Oxododecanoyl-[acp] + CO2 + Acyl-carrier protein (R04963, EC 2.3.1.179). Catalysed by 3-oxoacyl-[acyl-carrier-protein] synthase II: B7C62_01305, B7C62_08820, B7C62_24080, B7C62_24085, B7C62_28860.
- 3-Oxododecanoyl-[acp] <=> (3R)-3-Hydroxydodecanoyl-[acyl-carrier protein]. (3R)-3-Hydroxydodecanoyl-[acyl-carrier protein] + NADP+ <=> 3-Oxododecanoyl-[acp] + NADPH + H+ (R04964, EC 1.1.1.100). Catalysed by 3-oxoacyl-[acyl-carrier protein] reductase: B7C62_03190, B7C62_05900, B7C62_05995, B7C62_13845, B7C62_18545, B7C62_20145, B7C62_24090, B7C62_28265, B7C62_30695.
- Dodecanoyl-[acyl-carrier protein] + Malonyl-[acyl-carrier protein] => 3-Oxotetradecanoyl-[acp]. Dodecanoyl-[acyl-carrier protein] + Malonyl-[acyl-carrier protein] <=> 3-Oxotetradecanoyl-[acp] + CO2 + Acyl-carrier protein (R04726, EC 2.3.1.179). Catalysed by 3-oxoacyl-[acyl-carrier-protein] synthase II: B7C62_01305, B7C62_08820, B7C62_24080, B7C62_24085, B7C62_28860.
- 3-Oxotetradecanoyl-[acp] <=> (3R)-3-Hydroxytetradecanoyl-[acyl-carrier protein]. (3R)-3-Hydroxytetradecanoyl-[acyl-carrier protein] + NADP+ <=> 3-Oxotetradecanoyl-[acp] + NADPH + H+ (R04566, EC 1.1.1.100). Catalysed by 3-oxoacyl-[acyl-carrier protein] reductase: B7C62_03190, B7C62_05900, B7C62_05995, B7C62_13845, B7C62_18545, B7C62_20145, B7C62_24090, B7C62_28265, B7C62_30695.
- Tetradecanoyl-[acp] + Malonyl-[acyl-carrier protein] => 3-Oxohexadecanoyl-[acp]. Tetradecanoyl-[acp] + Malonyl-[acyl-carrier protein] <=> 3-Oxohexadecanoyl-[acp] + CO2 + Acyl-carrier protein (R04968, EC 2.3.1.179). Catalysed by 3-oxoacyl-[acyl-carrier-protein] synthase II: B7C62_01305, B7C62_08820, B7C62_24080, B7C62_24085, B7C62_28860.
- 3-Oxohexadecanoyl-[acp] <=> (3R)-3-Hydroxypalmitoyl-[acyl-carrier protein]. (3R)-3-Hydroxypalmitoyl-[acyl-carrier protein] + NADP+ <=> 3-Oxohexadecanoyl-[acp] + NADPH + H+ (R04543, EC 1.1.1.100). Catalysed by 3-oxoacyl-[acyl-carrier protein] reductase: B7C62_03190, B7C62_05900, B7C62_05995, B7C62_13845, B7C62_18545, B7C62_20145, B7C62_24090, B7C62_28265, B7C62_30695.
- Hexadecanoic acid => Palmitoyl-CoA. ATP + Hexadecanoic acid + CoA <=> AMP + Palmitoyl-CoA + Diphosphate (R01280, EC 6.2.1.3). Catalysed by long-chain-fatty-acid---CoA ligase: B7C62_00600, B7C62_07445, B7C62_09425, B7C62_13840, B7C62_13890, B7C62_31875, B7C62_33050.
- Acyl-[acyl-carrier protein] + Malonyl-[acyl-carrier protein] => 3-Oxoacyl-[acyl-carrier protein]. Acyl-[acyl-carrier protein] + Malonyl-[acyl-carrier protein] <=> 3-Oxoacyl-[acyl-carrier protein] + CO2 + Acyl-carrier protein (R02768, EC 2.3.1.179). Catalysed by 3-oxoacyl-[acyl-carrier-protein] synthase II: B7C62_01305, B7C62_08820, B7C62_24080, B7C62_24085, B7C62_28860.
- 3-Oxoacyl-[acyl-carrier protein] <=> (3R)-3-Hydroxyacyl-[acyl-carrier protein]. (3R)-3-Hydroxyacyl-[acyl-carrier protein] + NADP+ <=> 3-Oxoacyl-[acyl-carrier protein] + NADPH + H+ (R02767, EC 1.1.1.100). Catalysed by 3-oxoacyl-[acyl-carrier protein] reductase: B7C62_03190, B7C62_05900, B7C62_05995, B7C62_13845, B7C62_18545, B7C62_20145, B7C62_24090, B7C62_28265, B7C62_30695.
- Hexadecanoyl-[acp] + Malonyl-[acyl-carrier protein] => 3-Oxostearoyl-[acp]. Hexadecanoyl-[acp] + Malonyl-[acyl-carrier protein] <=> 3-Oxostearoyl-[acp] + Acyl-carrier protein + CO2 (R07762, EC 2.3.1.179). Catalysed by 3-oxoacyl-[acyl-carrier-protein] synthase II: B7C62_01305, B7C62_08820, B7C62_24080, B7C62_24085, B7C62_28860.
- 3-Oxostearoyl-[acp] <=> (3R)-3-Hydroxyoctadecanoyl-[acyl-carrier protein]. 3-Oxostearoyl-[acp] + NADPH + H+ <=> (3R)-3-Hydroxyoctadecanoyl-[acyl-carrier protein] + NADP+ (R07763, EC 1.1.1.100). Catalysed by 3-oxoacyl-[acyl-carrier protein] reductase: B7C62_03190, B7C62_05900, B7C62_05995, B7C62_13845, B7C62_18545, B7C62_20145, B7C62_24090, B7C62_28265, B7C62_30695.
- Octadecanoyl-[acyl-carrier protein] => Oleoyl-[acyl-carrier protein]. Octadecanoyl-[acyl-carrier protein] + 2 Reduced ferredoxin + Oxygen + 2 H+ <=> Oleoyl-[acyl-carrier protein] + 2 Oxidized ferredoxin + 2 H2O (R03370, EC 1.14.19.2). Catalysed by acyl-[acyl-carrier protein] desaturase: B7C62_32470.
- Hexadecanoyl-[acp] => Hexadecenoyl-[acyl-carrier protein]. Hexadecanoyl-[acp] + 2 Reduced ferredoxin + Oxygen + 2 H+ <=> Hexadecenoyl-[acyl-carrier protein] + 2 Oxidized ferredoxin + 2 H2O (R08161, EC 1.14.19.2). Catalysed by acyl-[acyl-carrier protein] desaturase: B7C62_32470.
- Long-chain fatty acid => Long-chain acyl-CoA. ATP + Long-chain fatty acid + CoA <=> AMP + Diphosphate + Long-chain acyl-CoA (R00390, EC 6.2.1.3). Catalysed by long-chain-fatty-acid---CoA ligase: B7C62_00600, B7C62_07445, B7C62_09425, B7C62_13840, B7C62_13890, B7C62_31875, B7C62_33050.

Other genes on the map:
- B7C62_01310: acyl carrier protein [K02078]
- B7C62_08815: acyl carrier protein [K02078]
- B7C62_10440: acyl carrier protein [K02078]
- B7C62_24075: polyketide-8 synthase acyl carrier protein [K02078]
- B7C62_30405: acyl carrier protein [K02078]
- B7C62_06860: short chain dehydrogenase [K28220; EC 1.1.-.-]

Modules complete in this genome:
- beta-Oxidation, acyl-CoA synthesis (M00086)
